Predicted complex C22orf39-FICD-REEP2-TMEM169
Organism: Homo sapiens
Complex Portal accession: CPX-13922

Components:
- C22orf39 (Synaptic plasticity regulator PANTS, UniProt Q6P5X5)
- TMEM169 (Transmembrane protein 169, UniProt Q96HH4)
- REEP2 (Receptor expression-enhancing protein 2, UniProt Q9BRK0)
- FICD (Protein adenylyltransferase FICD, UniProt Q9BVA6)

hu.MAP: huMAP3_10736.1
Evidence: machine learning method evidence used in automatic assertion (ECO:0008004)